Organism: Ophiocordyceps polyrhachis-furcata BCC 54312. Proteins placed by automatic annotation (unreviewed entries).

Member: deoxyhypusine monooxygenase (EC 1.14.99.29). Genes: LIA1 (L249_8049, A0A367LHT1)
  [eIF5A protein]-deoxyhypusine + AH2 + O2 = [eIF5A protein]-hypusine + A + H2O [RHEA:14101]

Pathway: eIF5A hypusination (protein modification) in Ophiocordyceps polyrhachis-furcata BCC 54312.
